Virgibacillus phasianinus LM2416
================================

Carbohydrate-active enzymes of this genome, by CAZy family (locus or protein name [GenBank protein]).
Taxonomy ID: 2017483
Lineage: cellular organisms; Bacteria; Bacillati; Bacillota; Bacilli; Caryophanales; Bacillaceae; Virgibacillus
Glycoside Hydrolases (GH) in 41 proteins; GlycosylTransferases (GT) in 26 proteins; Carbohydrate Esterases (CE) in 6 proteins; Carbohydrate-Binding Modules (CBM) in 23 proteins

GH2
  CFK37_08655 [ASK62226.1]
  CFK37_12040 [ASK64394.1]
GH2+CBM91
  CFK37_09105 [ASK62304.1]
GH3
  CFK37_09210 [ASK62321.1]
  CFK37_18435 [ASK63992.1]
GH4
  CFK37_08460 [ASK62192.1]
  CFK37_17765 [ASK63874.1]
GH13
  CFK37_03610 (fragment) [ASK61325.1]
  CFK37_00680 [ASK60823.1]
  CFK37_03605 (fragment) [ASK61324.1]
GH20
  CFK37_08605 [ASK62217.1]
  CFK37_19315 (fragment) [ASK64148.1]
GH20+CBM32
  CFK37_08550 [ASK62206.1]
GH23
  CFK37_07295 [ASK61977.1]
GH29
  CFK37_08615 [ASK62219.1]
  CFK37_08665 (fragment) [ASK62228.1]
GH31
  CFK37_11140 [ASK62661.1]
GH35
  CFK37_08490 [ASK62196.1]
GH38
  CFK37_08595 [ASK62215.1]
  CFK37_08590 [ASK62214.1]
GH43+CBM35
  CFK37_09110 [ASK62305.1]
GH43+CBM6+CBM66
  CFK37_12045 [ASK62826.1]
GH73
  CFK37_08180 [ASK62143.1]
  CFK37_03805 [ASK61357.1]
GH84
  CFK37_09225 [ASK62324.1]
  CFK37_10320 [ASK64369.1]
GH84+CBM32+CBM32
  CFK37_08530 [ASK62202.1]
GH85+CBM32
  CFK37_08650 [ASK64335.1]
GH89
  CFK37_08535 [ASK62203.1]
GH101
  CFK37_08520 [ASK64334.1]
GH123
  CFK37_08660 [ASK62227.1]
GH125
  CFK37_08600 [ASK62216.1]
GH171
  CFK37_09220 [ASK62323.1]
  CFK37_17740 [ASK64457.1]
GHnc
  CFK37_02175 [ASK61087.1]
GT2
  CFK37_10725 [ASK62591.1]
  CFK37_16890 [ASK63714.1]
  CFK37_02245 [ASK64261.1]
  CFK37_16910 [ASK63717.1]
  CFK37_02215 [ASK61094.1]
GT4
  CFK37_08185 [ASK62144.1]
  CFK37_16960 [ASK63727.1]
  CFK37_16895 [ASK64450.1]
  CFK37_16965 [ASK63728.1]
  CFK37_08985 [ASK62285.1]
  CFK37_08315 [ASK62166.1]
  CFK37_16905 [ASK63716.1]
  CFK37_16915 [ASK63718.1]
  CFK37_09000 [ASK62288.1]
GT26
  CFK37_08160 [ASK62140.1]
GT32
  CFK37_16920 [ASK63719.1]
GT51
  CFK37_07650 [ASK62041.1]
  CFK37_00820 [ASK60851.1]
  CFK37_12675 [ASK62937.1]
  CFK37_14975 [ASK63367.1]
GT119
  CFK37_00485 [ASK60789.1]
  CFK37_16160 [ASK64440.1]
  CFK37_16355 (FtsW) [ASK63619.1]
GT121
  CFK37_08310 [ASK62165.1]
GT122
  CFK37_16950 [ASK63725.1]
GTnc+GTnc
  CFK37_02210 [ASK61093.1]
CE4
  CFK37_15615 [ASK63479.1]
  CFK37_02070 (PdaA) [ASK61067.1]
  CFK37_05065 (PdaB) [ASK61578.1]
  CFK37_06940 [ASK61914.1]
CE9
  CFK37_08695 (NagA) [ASK62232.1]
  CFK37_11460 (NagA) [ASK64391.1]
CBM32+GH92+CBMnc
  CFK37_19140 [ASK64118.1]
CBM34+GH13
  CFK37_11120 [ASK62658.1]
CBM40+GH33+CBM51
  CFK37_08545 [ASK62205.1]
CBM50
  CFK37_13435 [ASK63076.1]
  CFK37_02590 [ASK64268.1]
  CFK37_15065 [ASK64424.1]
CBM50+CBM50
  CFK37_07370 [ASK61991.1]
  CFK37_15165 [ASK63402.1]
  CFK37_15145 [ASK63398.1]
CBM50+CBM50+CBM50
  CFK37_08930 [ASK62274.1]
CBM50+CBM50+CBM50+GH18
  CFK37_04675 [ASK61516.1]
CBM50+CBM50+GH18
  CFK37_18890 [ASK64075.1]
  CFK37_06020 [ASK61742.1]
CBM108
  CFK37_08540 [ASK62204.1]